# Protein translocation > chloroplast > thylakoid membrane SRP insertion system > SRP43-SRP54 transit complex > component cpSRP54

Organism: Glycine max
Source: MapMan bin assignment (MapMan store resource 533)

Genes assigned to this bin (1):
- LOC100782581 (signal recognition particle 54 kDa protein, chloroplastic)

Identifier: 23.1.7.3.2
Parent bin: Protein translocation > chloroplast > thylakoid membrane SRP insertion system > SRP43-SRP54 transit complex
